Peptidoglycan biosynthesis in Corynebacterium occultum

Class: Cell wall biogenesis. Proteins placed by automatic annotation (unreviewed entries).

Member: D-alanine--D-alanine ligase (EC 6.3.2.4). Genes: ddl (COCCU_06325, A0A6B8W0Z9)
  2 D-alanine + ATP = D-alanyl-D-alanine + ADP + phosphate + H(+) [RHEA:11224]
Member: UDP-N-acetylmuramate dehydrogenase (EC 1.3.1.98). Genes: murB (COCCU_01875, A0A6B8VYB9)
  UDP-N-acetyl-alpha-D-muramate + NADP(+) = UDP-N-acetyl-3-O-(1-carboxyvinyl)-alpha-D-glucosamine + NADPH + H(+) [RHEA:12248]
Member: glutamate racemase (EC 5.1.1.3). Genes: murI (COCCU_11200, A0A6B8W6D8)
  L-glutamate = D-glutamate [RHEA:12813]
Member: UDP-N-acetylmuramoyl-L-alanine--D-glutamate ligase (EC 6.3.2.9). Genes: murD (COCCU_09420, A0A6B8WN89)
  UDP-N-acetyl-alpha-D-muramoyl-L-alanine + D-glutamate + ATP = UDP-N-acetyl-alpha-D-muramoyl-L-alanyl-D-glutamate + ADP + phosphate + H(+) [RHEA:16429]
Member: UDP-N-acetylglucosamine 1-carboxyvinyltransferase (EC 2.5.1.7). Genes: murA (COCCU_11395, A0A6B8WA82)
  phosphoenolpyruvate + UDP-N-acetyl-alpha-D-glucosamine = UDP-N-acetyl-3-O-(1-carboxyvinyl)-alpha-D-glucosamine + phosphate [RHEA:18681]
Member: UDP-N-acetylmuramate--L-alanine ligase (EC 6.3.2.8). Genes: murC (COCCU_09405, A0A6B8W961)
  UDP-N-acetyl-alpha-D-muramate + L-alanine + ATP = UDP-N-acetyl-alpha-D-muramoyl-L-alanine + ADP + phosphate + H(+) [RHEA:23372]
Member: UDP-N-acetylmuramoyl-L-alanyl-D-glutamate--2,6-diaminopimelate ligase (EC 6.3.2.13). Genes: murE (COCCU_09435, A0A6B8W5H1)
  UDP-N-acetyl-alpha-D-muramoyl-L-alanyl-D-glutamate + meso-2,6-diaminopimelate + ATP = UDP-N-acetyl-alpha-D-muramoyl-L-alanyl-gamma-D-glutamyl-meso-2,6-diaminopimelate + ADP + phosphate + H(+) [RHEA:23676]
Member: peptidoglycan glycosyltransferase (EC 2.4.99.28). Genes: ftsW2 (COCCU_09415, A0A6B8W7A7)
  [GlcNAc-(1->4)-Mur2Ac(oyl-L-Ala-gamma-D-Glu-L-Lys-D-Ala-D-Ala)](n)-di-trans,octa-cis-undecaprenyl diphosphate + beta-D-GlcNAc-(1->4)-Mur2Ac(oyl-L-Ala-gamma-D-Glu-L-Lys-D-Ala-D-Ala)-di-trans,octa-cis-undecaprenyl diphosphate = [GlcNAc-(1->4)-Mur2Ac(oyl-L-Ala-gamma-D-Glu-L-Lys-D-Ala-D-Ala)](n+1)-di-trans,octa-cis-undecaprenyl diphosphate + di-trans,octa-cis-undecaprenyl diphosphate + H(+) [RHEA:23708]
Member: UDP-N-acetylmuramoyl-tripeptide--D-alanyl-D-alanine ligase (EC 6.3.2.10). Genes: murF (COCCU_09430, A0A6B8WCU1)
  D-alanyl-D-alanine + UDP-N-acetyl-alpha-D-muramoyl-L-alanyl-gamma-D-glutamyl-meso-2,6-diaminopimelate + ATP = UDP-N-acetyl-alpha-D-muramoyl-L-alanyl-gamma-D-glutamyl-meso-2,6-diaminopimeloyl-D-alanyl-D-alanine + ADP + phosphate + H(+) [RHEA:28374]
Member: phospho-N-acetylmuramoyl-pentapeptide-transferase (EC 2.7.8.13). Genes: mraY (COCCU_09425, A0A6B8VXM3)
  UDP-N-acetyl-alpha-D-muramoyl-L-alanyl-gamma-D-glutamyl-meso-2,6-diaminopimeloyl-D-alanyl-D-alanine + di-trans,octa-cis-undecaprenyl phosphate = di-trans,octa-cis-undecaprenyl diphospho-N-acetyl-alpha-D-muramoyl-L-alanyl-D-glutamyl-meso-2,6-diaminopimeloyl-D-alanyl-D-alanine + UMP [RHEA:28386]
Member: undecaprenyldiphospho-muramoylpentapeptide beta-N-acetylglucosaminyltransferase (EC 2.4.1.227). Genes: murG (COCCU_09410, A0A6B8WAD8)
  di-trans,octa-cis-undecaprenyl diphospho-N-acetyl-alpha-D-muramoyl-L-alanyl-D-glutamyl-meso-2,6-diaminopimeloyl-D-alanyl-D-alanine + UDP-N-acetyl-alpha-D-glucosamine = di-trans,octa-cis-undecaprenyl diphospho-[N-acetyl-alpha-D-glucosaminyl-(1->4)]-N-acetyl-alpha-D-muramoyl-L-alanyl-D-glutamyl-meso-2,6-diaminopimeloyl-D-alanyl-D-alanine + UDP + H(+) [RHEA:31227]
Member: lipid II isoglutaminyl synthase (glutamine-hydrolyzing) (EC 6.3.5.13); glutaminase (EC 3.5.1.2). Genes: gatD (COCCU_01395, A0A6B8W8D6)
  beta-D-GlcNAc-(1->4)-Mur2Ac(oyl-L-Ala-gamma-D-Glu-L-Lys-D-Ala-D-Ala)-di-trans,octa-cis-undecaprenyl diphosphate + L-glutamine + ATP + H2O = beta-D-GlcNAc-(1->4)-Mur2Ac(oyl-L-Ala-D-isoglutaminyl-L-Lys-D-Ala-D-Ala)-di-trans,octa-cis-undecaprenyl diphosphate + L-glutamate + ADP + phosphate + H(+) [RHEA:57928]
  L-glutamine + H2O = L-glutamate + NH4(+) [RHEA:15889]
Member: lipid II isoglutaminyl synthase (glutamine-hydrolyzing) (EC 6.3.5.13). Genes: murT (COCCU_01400, A0A6B8W179)
  beta-D-GlcNAc-(1->4)-Mur2Ac(oyl-L-Ala-gamma-D-Glu-L-Lys-D-Ala-D-Ala)-di-trans,octa-cis-undecaprenyl diphosphate + L-glutamine + ATP + H2O = beta-D-GlcNAc-(1->4)-Mur2Ac(oyl-L-Ala-D-isoglutaminyl-L-Lys-D-Ala-D-Ala)-di-trans,octa-cis-undecaprenyl diphosphate + L-glutamate + ADP + phosphate + H(+) [RHEA:57928]
  beta-D-GlcNAc-(1->4)-Mur2Ac(oyl-L-Ala-gamma-D-O-P-Glu-L-Lys-D-Ala-D-Ala)-di-trans,octa-cis-undecaprenyl diphosphate + NH4(+) = beta-D-GlcNAc-(1->4)-Mur2Ac(oyl-L-Ala-D-isoglutaminyl-L-Lys-D-Ala-D-Ala)-di-trans,octa-cis-undecaprenyl diphosphate + phosphate + H(+) [RHEA:57932]
  beta-D-GlcNAc-(1->4)-Mur2Ac(oyl-L-Ala-gamma-D-Glu-L-Lys-D-Ala-D-Ala)-di-trans,octa-cis-undecaprenyl diphosphate + ATP = beta-D-GlcNAc-(1->4)-Mur2Ac(oyl-L-Ala-gamma-D-O-P-Glu-L-Lys-D-Ala-D-Ala)-di-trans,octa-cis-undecaprenyl diphosphate + ADP [RHEA:59488]
Other members. Genes: COCCU_02495 (A0A6B8VQP8), COCCU_05015 (A0A6B8VV28), lppS (COCCU_11045, A0A6B8VVF4)
